Organism: Megasphaera elsdenii DSM 20460. Proteins placed by automatic annotation (unreviewed entries).

Sub-pathway: L-leucine from 3-methyl-2-oxobutanoate
Step 1 of 4: 2-isopropylmalate synthase (EC 2.3.3.13). Genes: leuA (MELS_1519, G0VQN9)
  3-methyl-2-oxobutanoate + acetyl-CoA + H2O = (2S)-2-isopropylmalate + CoA + H(+) [RHEA:21524]
Step 2 of 4: 3-isopropylmalate dehydratase (EC 4.2.1.33). Genes: leuC (MELS_1520, G0VQP0), leuD (MELS_1521, G0VQP1)
  (2R,3S)-3-isopropylmalate = (2S)-2-isopropylmalate [RHEA:32287]
Step 3 of 4: 3-isopropylmalate dehydrogenase (EC 1.1.1.85). Genes: leuB (MELS_1522, G0VQP2)
  (2R,3S)-3-isopropylmalate + NAD(+) = 4-methyl-2-oxopentanoate + CO2 + NADH [RHEA:32271]
Step 4 of 4: branched-chain-amino-acid transaminase (EC 2.6.1.42). Genes: MELS_0586 (G0VMY0)
  L-valine + 2-oxoglutarate = 3-methyl-2-oxobutanoate + L-glutamate [RHEA:24813]
  L-isoleucine + 2-oxoglutarate = (S)-3-methyl-2-oxopentanoate + L-glutamate [RHEA:24801]
  L-leucine + 2-oxoglutarate = 4-methyl-2-oxopentanoate + L-glutamate [RHEA:18321]

Pathway: L-leucine biosynthesis (amino-acid biosynthesis) in Megasphaera elsdenii DSM 20460.
